Tetrahydrofolate interconversion in Legionella rubrilucens

Class: One-carbon metabolism. Proteins placed by automatic annotation (unreviewed entries).

Member: glycine hydroxymethyltransferase (EC 2.1.2.1). Genes: glyA (Lrub_1071, A0A0W0XWG9)
  (6R)-5,10-methylene-5,6,7,8-tetrahydrofolate + glycine + H2O = (6S)-5,6,7,8-tetrahydrofolate + L-serine [RHEA:15481]
Member: methylenetetrahydrofolate dehydrogenase (NADP(+)) (EC 1.5.1.5); methenyltetrahydrofolate cyclohydrolase (EC 3.5.4.9). Genes: folD (Lrub_1333, A0A0W0XWZ9)
  (6R)-5,10-methylene-5,6,7,8-tetrahydrofolate + NADP(+) = (6R)-5,10-methenyltetrahydrofolate + NADPH [RHEA:22812]
  (6R)-5,10-methenyltetrahydrofolate + H2O = (6R)-10-formyltetrahydrofolate + H(+) [RHEA:23700]
